A KEGG organism pathway
Organism: Methyloradius palustris (Prokaryotes > Bacteria > Betaproteobacteria > Methyloradius)
Derived from the reference map by orthology, which does not show that the pathway is active here.
Only part of this genome's gene assignments is listed here.

## Reaction sequence 1
Step 1: L-Glutamate => N-Acetyl-L-glutamate. Acetyl-CoA + L-Glutamate <=> CoA + N-Acetyl-L-glutamate (R00259, EC 2.3.1.1). Catalysed by glutamate N-acetyltransferase / amino-acid N-acetyltransferase: argJ (ZMTM_21010); amino-acid N-acetyltransferase: argA (ZMTM_21270).
Step 2: N-Acetyl-L-glutamate => N-Acetyl-L-glutamate 5-phosphate. ATP + N-Acetyl-L-glutamate <=> ADP + N-Acetyl-L-glutamate 5-phosphate (R02649, EC 2.7.2.8). Catalysed by acetylglutamate kinase: argB (ZMTM_21340).
Step 3: N-Acetyl-L-glutamate 5-phosphate => N-Acetyl-L-glutamate 5-semialdehyde. N-Acetyl-L-glutamate 5-semialdehyde + Orthophosphate + NADP+ <=> N-Acetyl-L-glutamate 5-phosphate + NADPH + H+ (R03443, EC 1.2.1.38). Catalysed by N-acetyl-gamma-glutamyl-phosphate reductase: argC (ZMTM_00620).
Step 4: N-Acetyl-L-glutamate 5-semialdehyde => N-Acetylornithine. N-Acetylornithine + 2-Oxoglutarate <=> N-Acetyl-L-glutamate 5-semialdehyde + L-Glutamate (R02283, EC 2.6.1.11). Catalysed by acetylornithine/N-succinyldiaminopimelate aminotransferase: argD1 (ZMTM_11260).
Step 5: N-Acetylornithine <=> L-Ornithine. N-Acetylornithine + L-Glutamate <=> L-Ornithine + N-Acetyl-L-glutamate (R02282, EC 2.3.1.35). Catalysed by glutamate N-acetyltransferase / amino-acid N-acetyltransferase: argJ.

## Reaction sequence 2
Step 1: Carbamoyl phosphate + L-Ornithine => L-Citrulline. Carbamoyl phosphate + L-Ornithine <=> Orthophosphate + L-Citrulline (R01398, EC 2.1.3.3). Catalysed by ornithine carbamoyltransferase: argF (ZMTM_11270).
Step 2: L-Citrulline + L-Aspartate => N-(L-Arginino)succinate. ATP + L-Citrulline + L-Aspartate <=> AMP + Diphosphate + N-(L-Arginino)succinate (R01954, EC 6.3.4.5). Catalysed by argininosuccinate synthase: argG (ZMTM_11290).
Step 3: N-(L-Arginino)succinate => L-Arginine + Fumarate. N-(L-Arginino)succinate <=> Fumarate + L-Arginine (R01086, EC 4.3.2.1). Catalysed by argininosuccinate lyase: argH (ZMTM_00440).

## Reaction sequence 3 (genes listed for only part of it)
Step 1: Ammonia => L-Glutamine. ATP + L-Glutamate + Ammonia <=> ADP + Orthophosphate + L-Glutamine (R00253, EC 6.3.1.2). Catalysed by glutamine synthetase: ZMTM_08710, ZMTM_12800, ZMTM_12890, ZMTM_13420, glnA (ZMTM_23180).
Step 2: L-Glutamine => Carbamoyl phosphate. 2 ATP + L-Glutamine + HCO3- + H2O <=> 2 ADP + Orthophosphate + L-Glutamate + Carbamoyl phosphate (R00575, EC 6.3.5.5). Catalysed by carbamoyl-phosphate synthase large subunit: carB (ZMTM_17970); carbamoyl-phosphate synthase small subunit: carA (ZMTM_17980).
Step 3: Carbamoyl phosphate => L-Citrulline. Reaction R01398 (argF), as in step 1 of reaction sequence 2.
Step 4: L-Citrulline => N-(L-Arginino)succinate. Reaction R01954 (argG), as in step 2 of reaction sequence 2.
Step 5: N-(L-Arginino)succinate => L-Arginine. Reaction R01086 (argH), as in step 3 of reaction sequence 2.
Step 6: L-Arginine => CO2 + Ammonia. Reaction R13308.

## Further reactions
L-Glutamine => Ammonia. L-Glutamine + H2O <=> L-Glutamate + Ammonia (R00256, EC 6.3.5.5). Catalysed by carbamoyl-phosphate synthase large subunit: carB; carbamoyl-phosphate synthase small subunit: carA.
Urea <=> Urea-1-carboxylate. ATP + Urea + HCO3- <=> ADP + Orthophosphate + Urea-1-carboxylate (R00774, EC 6.3.4.6). Catalysed by urea/guanidine carboxylase: ZMTM_08760.
Urea-1-carboxylate => CO2. Urea-1-carboxylate + H2O <=> 2 CO2 + 2 Ammonia (R00005, EC 3.5.1.54). Catalysed by allophanate hydrolase: ZMTM_08770.
Urea => Ammonia + HCO3-. Urea + 2 H2O <=> HCO3- + 2 Ammonia (R13420, EC 3.5.1.5). Catalysed by urease subunit alpha: ureC (ZMTM_22800); urease subunit beta: ureB (ZMTM_22810); urease subunit gamma: ureA (ZMTM_22820).
2-Oxoglutarate => L-Glutamate. L-Alanine + 2-Oxoglutarate <=> Pyruvate + L-Glutamate (R00258, EC 2.6.1.2). Catalysed by alanine-synthesizing transaminase: ZMTM_16460.
2-Oxoglutarate => L-Glutamate. L-Aspartate + 2-Oxoglutarate <=> Oxaloacetate + L-Glutamate (R00355, EC 2.6.1.1). Catalysed by aspartate aminotransferase: aspC (ZMTM_14540).

This pathway is Arginine biosynthesis - Methyloradius palustris.
KEGG pathway mpau00220
Class: Metabolism > Amino acid metabolism

## Modules complete in this genome
Ornithine biosynthesis, glutamate => ornithine (M00028)
Arginine biosynthesis, ornithine => arginine (M00844)
